MapMan bin: Amino acid metabolism > degradation > arginine > urease accessory protein activities > urease accessory protein (ureG)
Species: Miscanthus sinensis
Database: MapMan bin assignment (PLAZA 5.0)
Identifier: 4.2.1.3.3
Parent bin: Amino acid metabolism > degradation > arginine > urease accessory protein activities

Genes assigned to this bin (2):
- Misin16G230400
- Misin17G242900
